Organism: Calamus simplicifolius
Source: MapMan bin assignment (PLAZA 5.0)

Guanylyltransferase (3):
CALSI_Maker00017595, CALSI_Maker00009614, CALSI_Maker00034473

MapMan bin: RNA processing > RNA modification > histidine-tRNA maturation
Identifier: 16.5.10
Parent bin: RNA processing > RNA modification
Child terms with annotated genes: RNA processing > RNA modification > histidine-tRNA maturation > histidine-tRNA guanylyltransferase (ICA) (3)
